A KEGG organism pathway
Organism: Flexistipes sinusarabici (Prokaryotes > Bacteria > Deferribacterota > Flexistipes)
Derived from the reference map by orthology, which does not show that the pathway is active here.
Only part of this genome's gene assignments is listed here.

Reactions:
* (2R)-3-Sulfolactate <=> 3-Sulfopyruvate. (2R)-3-Sulfolactate + NAD+ <=> 3-Sulfopyruvate + NADH + H+ (R07136, EC 1.1.1.37). Catalysed by malate dehydrogenase: Flexsi_0688.

Name of this pathway: Sulfoquinovose metabolism - Flexistipes sinusarabici
KEGG pathway fsi00566
